# MTG2
Organism: Homo sapiens
Evidence: text mining, prediction, high-throughput screens or automatic expansion of pathway diagrams; not curated as such by hand
Identifier: Q9H4K7
Protein name: Mitochondrial ribosome-associated GTPase 2

Text-mined or predicted regulation:
1. Transcription factors without a cited paper, each regulates transcription of MTG2: CEBPA, CTCF, ETS1, GATA3, HNF4A, STAT1 [PAZAR, DoRothEA confidence D]; E2F4 [ARACNe-GTEx, PAZAR, DoRothEA confidence D]; GABPA [ENCODE-proximal]

Intercellular roles and location: intracellular